L-methionine biosynthesis via salvage pathway in Roseibium suaedae

Class: Amino-acid biosynthesis. Proteins placed by automatic annotation (unreviewed entries).

Sub-pathway: S-methyl-5-thio-alpha-D-ribose 1-phosphate from S-methyl-5'-thioadenosine (phosphorylase route)
Step 1 of 1: S-methyl-5'-thioadenosine phosphorylase (EC 2.4.2.28). Genes: mtnP (SAMN05444272_2305, A0A1M7HRB2)
  S-methyl-5'-thioadenosine + phosphate = 5-(methylsulfanyl)-alpha-D-ribose 1-phosphate + adenine [RHEA:11852]

Sub-pathway: L-methionine from S-methyl-5-thio-alpha-D-ribose 1-phosphate
Step 1 of 6: S-methyl-5-thioribose-1-phosphate isomerase (EC 5.3.1.23). Genes: mtnA (SAMN05444272_2331, A0A1M7HU50), mtnA (SAMN05444272_3124, A0A1M7L9J5)
  5-(methylsulfanyl)-alpha-D-ribose 1-phosphate = 5-(methylsulfanyl)-D-ribulose 1-phosphate [RHEA:19989]
  5-deoxy-alpha-D-ribose 1-phosphate = 5-deoxy-D-ribulose 1-phosphate [RHEA:61296]
